CTP biosynthesis via salvage pathway in Zopfia rhizophila CBS 207.26

Class: Pyrimidine metabolism. Proteins placed by automatic annotation (unreviewed entries).

Sub-pathway: CTP from cytidine
Step 1 of 3: uridine/cytidine kinase (EC 2.7.1.48). Genes: K469DRAFT_567034 (A0A6A6E871)
  cytidine + ATP = CMP + ADP + H(+) [RHEA:24674]
  uridine + ATP = UMP + ADP + H(+) [RHEA:16825]
